Organism: Acetobacterium bakii. Proteins placed by automatic annotation (unreviewed entries).

Sub-pathway: 2-oxobutanoate from pyruvate
Step 1 of 3: (R)-citramalate synthase (EC 2.3.3.21). Genes: AKG39_04370 (A0A0L6U3P4)
  pyruvate + acetyl-CoA + H2O = (3R)-citramalate + CoA + H(+) [RHEA:19045]

Sub-pathway: L-isoleucine from 2-oxobutanoate
Step 1 of 4: acetolactate synthase (EC 2.2.1.6). Genes: AKG39_12760 (A0A0L6TYH2), AKG39_12765 (A0A0L6TYL8), AKG39_04395 (A0A0L6U3C4)
  2 pyruvate + H(+) = (2S)-2-acetolactate + CO2 [RHEA:25249]
Step 2 of 4: ketol-acid reductoisomerase (NADP(+)) (EC 1.1.1.86); ketol-acid reductoisomerase [NAD(P)(+)] (EC 1.1.1.383). Genes: ilvC (AKG39_04360, A0A0L6U594)
  (2R)-2,3-dihydroxy-3-methylbutanoate + NADP(+) = (2S)-2-acetolactate + NADPH + H(+) [RHEA:22068]
  (2R,3R)-2,3-dihydroxy-3-methylpentanoate + NADP(+) = (S)-2-ethyl-2-hydroxy-3-oxobutanoate + NADPH + H(+) [RHEA:13493]
Step 3 of 4: dihydroxy-acid dehydratase (EC 4.2.1.9). Genes: ilvD (AKG39_04390, A0A0L6U378)
  (2R,3R)-2,3-dihydroxy-3-methylpentanoate = (S)-3-methyl-2-oxopentanoate + H2O [RHEA:27694]
  (2R)-2,3-dihydroxy-3-methylbutanoate = 3-methyl-2-oxobutanoate + H2O [RHEA:24809]
Step 4 of 4: branched-chain-amino-acid transaminase (EC 2.6.1.42). Genes: AKG39_14690 (A0A0L6TXH7)
  L-isoleucine + 2-oxoglutarate = (S)-3-methyl-2-oxopentanoate + L-glutamate [RHEA:24801]
  L-leucine + 2-oxoglutarate = 4-methyl-2-oxopentanoate + L-glutamate [RHEA:18321]
  L-valine + 2-oxoglutarate = 3-methyl-2-oxobutanoate + L-glutamate [RHEA:24813]
Step 4 of 4: branched-chain-amino-acid transaminase (EC 2.6.1.42). Genes: AKG39_09495 (A0A0L6U0J7)
  L-isoleucine + 2-oxoglutarate = (S)-3-methyl-2-oxopentanoate + L-glutamate [RHEA:24801]
  L-valine + 2-oxoglutarate = 3-methyl-2-oxobutanoate + L-glutamate [RHEA:24813]
  L-leucine + 2-oxoglutarate = 4-methyl-2-oxopentanoate + L-glutamate [RHEA:18321]

Pathway: L-isoleucine biosynthesis (amino-acid biosynthesis) in Acetobacterium bakii.
